Organism: Phasianus colchicus. Proteins placed by automatic annotation (unreviewed entries).

Sub-pathway: xanthine from guanine
Step 1 of 1: guanine deaminase (EC 3.5.4.3). Genes: GDA (A0A669Q6P6)
  guanine + H2O + H(+) = xanthine + NH4(+) [RHEA:14665]

Not placed at a step:
Other members. Genes: GDA (A0A669QE79)

Pathway: guanine degradation (purine metabolism) in Phasianus colchicus.
